A KEGG organism pathway
Organism: Pseudomonas azerbaijanorientalis (Prokaryotes > Bacteria > other Gammaproteobacteria > Pseudomonas)
Projected from a reference pathway through KEGG orthologs, so not all of it need apply to this organism.

## Reaction sequence 1
1) 3-Phospho-D-glycerate => 3-Phosphonooxypyruvate. 3-Phospho-D-glycerate + NAD+ <=> 3-Phosphonooxypyruvate + NADH + H+ (R01513, EC 1.1.1.95). Catalysed by D-3-phosphoglycerate dehydrogenase / 2-oxoglutarate reductase: serA (KSS91_27475).
2) 3-Phosphonooxypyruvate => O-Phospho-L-serine. O-Phospho-L-serine + 2-Oxoglutarate <=> 3-Phosphonooxypyruvate + L-Glutamate (R04173, EC 2.6.1.52). Catalysed by phosphoserine aminotransferase: serC (KSS91_07705).
3) O-Phospho-L-serine => L-Serine. O-Phospho-L-serine + H2O <=> L-Serine + Orthophosphate (R00582, EC 3.1.3.3). Catalysed by phosphoserine phosphatase: serB (KSS91_03040); phosphoserine / homoserine phosphotransferase: thrH (KSS91_19880).

## Reaction sequence 2 (genes listed for only part of it)
1) Glycine => L-Serine. 5,10-Methylenetetrahydrofolate + Glycine + H2O <=> Tetrahydrofolate + L-Serine (R00945, EC 2.1.2.1). Catalysed by glycine hydroxymethyltransferase: KSS91_18305, KSS91_24990, KSS91_26620.
2) L-Serine => Hydroxypyruvate. Reaction R00588. No gene is listed for this step.
3) Hydroxypyruvate => D-Glycerate. D-Glycerate + NAD+ <=> Hydroxypyruvate + NADH + H+ (R01388, EC 1.1.1.29). Catalysed by glycerate dehydrogenase: KSS91_24200.
4) D-Glycerate => 2-Phospho-D-glycerate. D-Glycerate + ATP <=> 2-Phospho-D-glycerate + ADP (R08572, EC 2.7.1.165). Catalysed by glycerate 2-kinase: KSS91_20690.
5) 2-Phospho-D-glycerate <=> Phosphoenolpyruvate. 2-Phospho-D-glycerate <=> Phosphoenolpyruvate + H2O (R00658, EC 4.2.1.11). Catalysed by enolase 1/2/3: eno (KSS91_06405).
6) Phosphoenolpyruvate => Oxaloacetate. Orthophosphate + Oxaloacetate <=> H2O + Phosphoenolpyruvate + CO2 (R00345, EC 4.1.1.31). Catalysed by phosphoenolpyruvate carboxylase: ppc (KSS91_06150).
7) Oxaloacetate => (S)-Malate. Reaction R00342. No gene is listed for this step.
8) (S)-Malate => L-Malyl-CoA. Reaction R01256. No gene is listed for this step.
9) L-Malyl-CoA => Glyoxylate. Reaction R00473. No gene is listed for this step.
10) Glyoxylate => Glycine. Reaction R00588. No gene is listed for this step.

## Reaction sequence 3 (genes listed for only part of it)
1) Formaldehyde => Glycerone. Reaction R01440. No gene is listed for this step.
2) Glycerone => Glycerone phosphate. Reaction R01011. No gene is listed for this step.
3) Glycerone phosphate <=> D-Fructose 1,6-bisphosphate. D-Fructose 1,6-bisphosphate <=> Glycerone phosphate + D-Glyceraldehyde 3-phosphate (R01068, EC 4.1.2.13). Catalysed by fructose-bisphosphate aldolase, class II: fba (KSS91_26850).
4) D-Fructose 1,6-bisphosphate => D-Fructose 6-phosphate. D-Fructose 1,6-bisphosphate + H2O <=> D-Fructose 6-phosphate + Orthophosphate (R00762, EC 3.1.3.11). Catalysed by fructose-1,6-bisphosphatase I: KSS91_02265.

## Further reactions
  Acetyl phosphate <=> Acetyl-CoA. Acetyl-CoA + Orthophosphate <=> CoA + Acetyl phosphate (R00230, EC 2.3.1.8). Catalysed by phosphate acetyltransferase: pta (KSS91_04835).
  Acetate <=> Acetyl-CoA. ATP + Acetate + CoA <=> AMP + Diphosphate + Acetyl-CoA (R00235, EC 6.2.1.1). Catalysed by acetyl-CoA synthetase: KSS91_12080, KSS91_13515, acs (KSS91_14130), acs (KSS91_22470), acs (KSS91_24685).
  L-Serine => 5,10-Methylenetetrahydromethanopterin. L-Serine + 5,6,7,8-Tetrahydromethanopterin <=> 5,10-Methylenetetrahydromethanopterin + Glycine + H2O (R09099, EC 2.1.2.1). Catalysed by glycine hydroxymethyltransferase: KSS91_18305, KSS91_24990, KSS91_26620.
  2-Phospho-D-glycerate <=> 3-Phospho-D-glycerate (R01518, EC 5.4.2.12). Catalysed by 2,3-bisphosphoglycerate-independent phosphoglycerate mutase: gpmI (KSS91_02185).
  Formate => CO2. Formate + NAD+ <=> H+ + CO2 + NADH (R00519, EC 1.17.1.9). Catalysed by formate dehydrogenase major subunit: fdhF (KSS91_05375), fdnG (KSS91_14075); formate dehydrogenase iron-sulfur subunit: KSS91_05380, fdxH (KSS91_14080); formate dehydrogenase subunit delta: KSS91_05370; formate dehydrogenase subunit gamma: KSS91_05385, KSS91_14085.
  Pyruvate => Phosphoenolpyruvate. ATP + Pyruvate + H2O <=> AMP + Phosphoenolpyruvate + Orthophosphate (R00199, EC 2.7.9.2). Catalysed by pyruvate, water dikinase: ppsA (KSS91_08795).
  Methylamine => Formaldehyde. Methylamine + H2O + 2 Amicyanin <=> Formaldehyde + Ammonia + 2 Reduced amicyanin + 2 H+ (R00606, EC 1.4.9.1). Catalysed by quinohemoprotein amine dehydrogenase: peaA (KSS91_08660).
  Formaldehyde => Formate. Formaldehyde + NAD+ + H2O <=> Formate + NADH + H+ (R00604, EC 1.2.1.46). Catalysed by glutathione-independent formaldehyde dehydrogenase: fdhA (KSS91_26590).
  Formaldehyde <=> S-(Hydroxymethyl)glutathione. Glutathione + Formaldehyde <=> S-(Hydroxymethyl)glutathione (R06982, EC 4.4.1.22). Catalysed by S-(hydroxymethyl)glutathione synthase: gfa (KSS91_12045).
  S-(Hydroxymethyl)glutathione => S-Formylglutathione. S-(Hydroxymethyl)glutathione + NAD+ <=> S-Formylglutathione + NADH + H+ (R06983, EC 1.1.1.284). Catalysed by S-(hydroxymethyl)glutathione dehydrogenase / alcohol dehydrogenase: KSS91_06425, KSS91_11370.
  S-Formylglutathione => Formate. S-Formylglutathione + H2O <=> Formate + Glutathione (R00527, EC 3.1.2.12). Catalysed by S-formylglutathione hydrolase: fghA (KSS91_06430).

This pathway is Methane metabolism - Pseudomonas azerbaijanorientalis.
KEGG pathway paze00680
Class: Metabolism > Energy metabolism

Methane is metabolized principally by methanotrophs and methanogens in the global carbon cycle. Methanotrophs consume methane as the only source of carbon, while methanogens produce methane as a metabolic byproduct. Methylotrophs, which are microorganisms that can obtain energy for growth by oxidizing one-carbon compounds, such as methanol and methane, are situated between methanotrophs and methanogens. Methanogens can obtain energy for growth by converting a limited number of substrates to methane under anaerobic conditions. Three types of methanogenic pathways are known: CO2 to methane, methanol to methane, and acetate to methane. Methanogens use 2-mercaptoethanesulfonate (CoM; coenzyme M) as the terminal methyl carrier in methanogenesis and have four enzymes for CoM biosynthesis. Coenzyme B-Coenzyme M heterodisulfide reductase (Hdr), requiring for the final reaction steps of methanogenic pathway, is divided into two types: cytoplasmic HdrABC in most methanogens and membrane-bound HdrED in Methanosarcina species. In methanotrophs and methyltrophs methane is oxidized to form formaldehyde, which is at the diverging point for further oxidation to CO2 for energy source and assimilation for biosynthesis. There are three pathways that convert formaldehyde to C2 or C3 compounds: serine pathway, ribulose monophosphate pathway, and xylulose monophosphate pathway. The first two pathways are found in prokaryotes and the third is found in yeast. As a special case of methylotrophs, various amines can be used as carbon sources in trimethylamine metabolism.

## Modules complete in this genome
  Serine biosynthesis, glycerate-3P => serine (M00020)
